Organism: Acidihalobacter yilgarnensis. Proteins placed by automatic annotation (unreviewed entries).

Sub-pathway: iminoaspartate from L-aspartate (oxidase route)
Step 1 of 1: L-aspartate oxidase (EC 1.4.3.16). Genes: BI364_05995 (A0A1D8IM77)
  L-aspartate + O2 = iminosuccinate + H2O2 [RHEA:25876]

Sub-pathway: nicotinate D-ribonucleotide from nicotinate
Step 1 of 1: nicotinate phosphoribosyltransferase (EC 6.3.4.21). Genes: BI364_11890 (A0A1D8IQ23)
  5-phospho-alpha-D-ribose 1-diphosphate + nicotinate + ATP + H2O = nicotinate beta-D-ribonucleotide + ADP + phosphate + diphosphate [RHEA:36163]

Sub-pathway: nicotinate D-ribonucleotide from quinolinate
Step 1 of 1: nicotinate-nucleotide diphosphorylase (carboxylating) (EC 2.4.2.19). Genes: BI364_14860 (A0A1D8IRD2)
  nicotinate beta-D-ribonucleotide + CO2 + diphosphate = quinolinate + 5-phospho-alpha-D-ribose 1-diphosphate + 2 H(+) [RHEA:12733]

Sub-pathway: deamido-NAD(+) from nicotinate D-ribonucleotide
Step 1 of 1: nicotinate-nucleotide adenylyltransferase (EC 2.7.7.18). Genes: nadD (BI364_12235, A0A1D8ITG3)
  nicotinate beta-D-ribonucleotide + ATP + H(+) = deamido-NAD(+) + diphosphate [RHEA:22860]

Sub-pathway: NAD(+) from deamido-NAD(+) (L-Gln route)
Step 1 of 1: NAD(+) synthase (glutamine-hydrolyzing) (EC 6.3.5.1). Genes: nadE (BI364_14365, A0A1D8IR59)
  deamido-NAD(+) + L-glutamine + ATP + H2O = L-glutamate + AMP + diphosphate + NAD(+) + H(+) [RHEA:24384]

Not placed at a step:
Other members. Genes: BI364_16935 (A0A1D8ITQ7)

Pathway: NAD(+) biosynthesis (cofactor biosynthesis) in Acidihalobacter yilgarnensis.
